One subsystem of Chlorella Ohadii GEM (fayazsoleymani/c_ohadii_GEM), a genome-scale metabolic model of Chlorella ohadii: 9 reactions and 8 genes.

reaction | equation | compartment | EC | gene rule | PMID
imidazole-glycerol-phosphate synthase;imidazole glycerol phosphate synthase | phosphoribulosylformimino-AICAR-phosphate + L-glutamine → D-erythro-1-(imidazol-4-yl)-glycerol 3-phosphate + H+ + L-glutamate + 5-amino-1-(5-phospho-D-ribosyl)imidazole-4-carboxamide | chloroplast | 4.3.2.10 | KAI7840722.1 | -
phosphoribosyl-ATP pyrophosphatase;phosphoribosyl-ATP pyrophosphohydrolase | H2O + 1-(5-phospho-beta-D-ribosyl)-ATP → 1-(5-phospho-beta-D-ribosyl)-AMP + diphosphate + H+ | cytoplasm | 3.6.1.31 | KAI7842257.1 | -
phosphoribosyl-AMP cyclohydrolase | 1-(5-phospho-beta-D-ribosyl)-AMP + H2O → 1-(5-phospho-beta-D-ribosyl)-5-[(5-phosphoribosylamino)methylideneamino]imidazole-4-carboxamide | cytoplasm | 3.5.4.19 | KAI7842257.1 | -
N1-((5'-phosphoribosyl)-formimino)-5-iminoimidazole-4-carboxyamide ribonucleotide isomerase;1-(5-phosphoribosyl)-5-[(5-phosphoribosylamino)methylideneamino]imidazole-4-carboxamide isomerase;phosphoribosyl-formimino-5-aminoimidazole-4-carboxamide ribonucleotide isomerase | 1-(5-phospho-beta-D-ribosyl)-5-[(5-phosphoribosylamino)methylideneamino]imidazole-4-carboxamide → phosphoribulosylformimino-AICAR-phosphate | cytoplasm | 5.3.1.16 | KAI7839014.1 | -
imidazoleglycerol-phosphate dehydratase;imidazoleglycerolphosphate dehydratase;imidazoleglycerol phosphate dehydratase | D-erythro-1-(imidazol-4-yl)-glycerol 3-phosphate → 3-(imidazol-4-yl)-2-oxopropyl phosphate + H2O | cytoplasm | 4.2.1.19 | KAI7841109.1 | -
histidinol-phosphate aminotransferase;histidinol phosphate aminotransferase;L-histidinol-phosphate:2-oxoglutarate aminotransferase | 3-(imidazol-4-yl)-2-oxopropyl phosphate + L-glutamate → 2-oxoglutarate + L-histidinol phosphate | cytoplasm | 2.6.1.9 | KAI7844946.1 | -
histidinol phosphate phosphatase;histidinol-phosphatase;L-histidinol-phosphate phosphatase | H2O + L-histidinol phosphate → phosphate + histidinol | chloroplast | 3.1.3.15 | KAI7844648.1 | -
histidinal dehydrogenase;histidinol dehydrogenase | histidinal + H2O + NAD+ → 2 H+ + NADH + L-histidine | mitochondrion | - | KAI7845187.1 | -
ATP-phosphoribosyl  transferase;ATP PPRTase;ATP-phosphoribosyl transferase;ATP phosphoribosyltransferase | ATP + 5-phospho-alpha-D-ribose 1-diphosphate → 1-(5-phospho-beta-D-ribosyl)-ATP + diphosphate | thylakoidPlastid | 2.4.2.17 | KAI7837227.1 | -

Subsystem: L-histidine biosynthesis